MapMan bin: Photosynthesis > photophosphorylation > photosystem II > assembly > HCF244-OHP assembly factor complex > component OHP1
Species: Solanum lycopersicum
Database: MapMan bin assignment (MapMan store resource 539)
Identifier: 1.1.1.3.7.2
Parent bin: Photosynthesis > photophosphorylation > photosystem II > assembly > HCF244-OHP assembly factor complex

Genes assigned to this bin (1):
- LOC101262449 (light-harvesting complex-like protein OHP1, chloroplastic)
